A KEGG organism pathway
Organism: Cupriavidus pinatubonensis JMP134 (Prokaryotes > Bacteria > Betaproteobacteria > Cupriavidus)
Projected from a reference pathway through KEGG orthologs, so not all of it need apply to this organism.

Reaction sequence 1
Step 1: D-Glucose 1-phosphate => dTDP-glucose. dTTP + D-Glucose 1-phosphate <=> Diphosphate + dTDP-glucose (R02328, EC 2.7.7.24). Catalysed by glucose-1-phosphate thymidylyltransferase: Reut_A0714.
Step 2: dTDP-glucose => dTDP-4-oxo-6-deoxy-D-glucose. dTDP-glucose <=> dTDP-4-oxo-6-deoxy-D-glucose + H2O (R06513, EC 4.2.1.46). Catalysed by dTDP-glucose 4,6-dehydratase: Reut_A0712.
Step 3: dTDP-4-oxo-6-deoxy-D-glucose <=> dTDP-4-dehydro-beta-L-rhamnose (R06514, EC 5.1.3.13). Catalysed by dTDP-4-dehydrorhamnose 3,5-epimerase: Reut_A0715.
Step 4: dTDP-4-dehydro-beta-L-rhamnose => dTDP-L-rhamnose. dTDP-L-rhamnose + NADP+ <=> dTDP-4-dehydro-beta-L-rhamnose + NADPH + H+ (R02777, EC 1.1.1.133). Catalysed by dTDP-4-dehydrorhamnose reductase: Reut_A0713.

Further reactions
  D-Glucose 1-phosphate <=> D-Glucose 6-phosphate (R08639, EC 5.4.2.2). Catalysed by phosphomannomutase / phosphoglucomutase: Reut_A0745.
  1D-myo-Inositol 3-phosphate => myo-Inositol. 1D-myo-Inositol 3-phosphate + H2O <=> myo-Inositol + Orthophosphate (R01187, EC 3.1.3.25). Catalysed by myo-inositol-1(or 4)-monophosphatase: Reut_A1115.
  D-Glucose => D-Glucose 6-phosphate. ATP + D-Glucose <=> ADP + D-Glucose 6-phosphate (R00299, EC 2.7.1.2). Catalysed by glucokinase: Reut_B5327.

Compounds on the reference map, across all species
D-Glucose; D-Glucose 6-phosphate; D-Glucose 1-phosphate; myo-Inositol; Streptomycin; dTDP-4-dehydro-beta-L-rhamnose; 2,4,6/3,5-Pentahydroxycyclohexanone; dTDP-glucose; Streptidine 6-phosphate; Streptomycin 6-phosphate; 1-Amino-1-deoxy-scyllo-inositol; Dihydrostreptomycin 6-phosphate; 1-Amino-1-deoxy-scyllo-inositol 4-phosphate; 1-Guanidino-1-deoxy-scyllo-inositol 4-phosphate; 1D-1-Guanidino-3-amino-1,3-dideoxy-scyllo-inositol; dTDP-L-rhamnose; dTDP-L-dihydrostreptose; 1D-myo-Inositol 3-phosphate; 1-Guanidino-1-deoxy-scyllo-inositol; 1D-1-Guanidino-1-deoxy-3-dehydro-scyllo-inositol; O-(1->4)-alpha-L-Dihydrostreptosyl-streptidine 6-phosphate; NDP-N-methyl-L-glucosamine; N1-Amidinostreptamine 6-phosphate; dTDP-4-oxo-6-deoxy-D-glucose

Name of this pathway: Streptomycin biosynthesis - Cupriavidus pinatubonensis JMP134
KEGG pathway reu00521
Class: Metabolism > Biosynthesis of other secondary metabolites

Streptomycin is an aminocyclitol-aminoglycoside antibiotic produced by Streptomyces griseus. Streptomycin consists of aminocyclitol (streptidine), 6-deoxyhexose (streptose), and N-methyl-L-glucosamine moieties, which are formed by independent biosynthetic pathways. All of the moieties are derived from D-glucose. The streptidine moiety is synthesized via myo-inositol, which is then oxidized at C-1 and transaminated to give scyllo-inosamine. After phosphorylation, the compound is transamidinated by arginine. The same procedure is repeated at the C-3 position. The streptose moiety is made from D-glucose via a dTDP-glucose pathway. The exact biosynthetic route for the N-methyl-L-glucosamine moiety is unknown, though the biosynthetic gene cluster have been proposed.

Modules complete in this genome
  dTDP-L-Rha biosynthesis, Glc-1P => dTDP-L-Rha (M00793)

Drugs
  Streptomycin (INN)

Related pathways
  Polyketide sugar unit biosynthesis
